Glutathione biosynthesis in Chitinibacter bivalviorum

Class: Sulfur metabolism. Proteins placed by automatic annotation (unreviewed entries).

Sub-pathway: glutathione from L-cysteine and L-glutamate
Step 2 of 2: glutathione synthase (EC 6.3.2.3). Genes: gshB (HQ393_13205, A0A7H9BL51)
  gamma-L-glutamyl-L-cysteine + glycine + ATP = glutathione + ADP + phosphate + H(+) [RHEA:13557]
